Carbapenem biosynthesis - Corynebacterium afermentans subsp. lipophilum
KEGG pathway cafe00332
Organism: Corynebacterium afermentans subsp. lipophilum (Prokaryotes > Bacteria > Actinomycetota > Corynebacterium)
Derived from the reference map by orthology, which does not show that the pathway is active here.
Class: Metabolism > Biosynthesis of other secondary metabolites

Carbapenems are broad-spectrum beta-lactam antibiotics, which are often considered as the antibiotics of last resort. A naturally occurring carbapenem, thienamycin, was first discovered in Streptomyces cattleya. This diagram shows how a simple carbapenem, carbapenem-3-carboxylate, is synthesized from malonyl-CoA and pyrroline-5-carboxylate. For structurally complex carbapenems, such as thienamycin, olivanic acid, epi-thienamycin and carbapenems of the OA-6129 group, uncertainty remains about the mechanism and timing for the inversion of the C-5 carbapenam bridgehead, the desaturation of the C-2/C-3 bond and the attachment of the C-2 and C-6 side chains.

## Reactions
L-Glutamate => L-Glutamyl 5-phosphate. ATP + L-Glutamate <=> ADP + L-Glutamyl 5-phosphate (R00239, EC 2.7.2.11). Catalysed by glutamate 5-kinase: proB (CAFEL_08450).
L-Glutamyl 5-phosphate => L-Glutamate 5-semialdehyde. L-Glutamate 5-semialdehyde + Orthophosphate + NADP+ <=> L-Glutamyl 5-phosphate + NADPH + H+ (R03313, EC 1.2.1.41). Catalysed by glutamate-5-semialdehyde dehydrogenase: proA (CAFEL_08435).
